A KEGG organism pathway
Organism: Kosakonia sacchari (Prokaryotes > Bacteria > Enterobacteria > Kosakonia)
Genes are placed on KEGG's reference pathway by orthology. The organism may not use every step.

Reaction sequence 1:
1) L-Glutamate => 4-Aminobutanoate. L-Glutamate <=> 4-Aminobutanoate + CO2 (R00261, EC 4.1.1.15). Catalysed by glutamate decarboxylase: C813_21135.
2) 4-Aminobutanoate <=> Succinate semialdehyde. 4-Aminobutanoate + 2-Oxoglutarate <=> Succinate semialdehyde + L-Glutamate (R01648, EC 2.6.1.19). Catalysed by 4-aminobutyrate aminotransferase: C813_25825.
3) Succinate semialdehyde => Succinate. Succinate semialdehyde + NAD+ + H2O <=> Succinate + NADH + H+ (R00713, EC 1.2.1.16, 1.2.1.24). Catalysed by succinate-semialdehyde dehydrogenase / glutarate-semialdehyde dehydrogenase: C813_11945, gabD (C813_25905); succinate-semialdehyde dehydrogenase: C813_03995. Alternatively: Succinate semialdehyde + NADP+ + H2O <=> Succinate + NADPH + H+ (R00714, EC 1.2.1.16, 1.2.1.79). Catalysed by succinate-semialdehyde dehydrogenase / glutarate-semialdehyde dehydrogenase: C813_11945, gabD; succinate-semialdehyde dehydrogenase: C813_03995.

Further reactions:
- L-Glutamate <=> Ammonia + 2-Oxoglutarate. L-Glutamate + NADP+ + H2O <=> 2-Oxoglutarate + Ammonia + NADPH + H+ (R00248, EC 1.4.1.13, 1.4.1.4). Catalysed by glutamate dehydrogenase (NADP+): C813_05075; glutamate synthase (NADPH) large chain: C813_18045; glutamate synthase (NADPH) small chain: C813_18040.
- L-Glutamine + 2-Oxoglutarate => L-Glutamate. 2 L-Glutamate + NADP+ <=> L-Glutamine + 2-Oxoglutarate + NADPH + H+ (R00114, EC 1.4.1.13). Catalysed by glutamate synthase (NADPH) large chain: C813_18045; glutamate synthase (NADPH) small chain: C813_18040.
- L-Glutamate => L-Glutamine. ATP + L-Glutamate + Ammonia <=> ADP + Orthophosphate + L-Glutamine (R00253, EC 6.3.1.2). Catalysed by glutamine synthetase: C813_15200.
- L-Glutamine => Ammonia + L-Glutamate. L-Glutamine + H2O <=> L-Glutamate + Ammonia (R00256, EC 3.5.1.2, 6.3.5.5). Catalysed by glutaminase: C813_03985; carbamoyl-phosphate synthase large subunit: C813_11515; carbamoyl-phosphate synthase small subunit: C813_11520.
- L-Glutamine => Carbamoyl phosphate. 2 ATP + L-Glutamine + HCO3- + H2O <=> 2 ADP + Orthophosphate + L-Glutamate + Carbamoyl phosphate (R00575, EC 6.3.5.5). Catalysed by carbamoyl-phosphate synthase large subunit: C813_11515; carbamoyl-phosphate synthase small subunit: C813_11520.
- 2-Oxoglutaramate => 2-Oxoglutarate. 2-Oxoglutaramate + H2O <=> 2-Oxoglutarate + Ammonia (R00269, EC 3.5.1.3). Catalysed by omega-amidase: C813_25250.
- L-Glutamine => D-Glucosamine 6-phosphate. L-Glutamine + D-Fructose 6-phosphate <=> L-Glutamate + D-Glucosamine 6-phosphate (R00768, EC 2.6.1.16). Catalysed by glutamine---fructose-6-phosphate transaminase (isomerizing): C813_15450.
- L-Glutamine => 5-Phosphoribosylamine. 5-Phosphoribosylamine + Diphosphate + L-Glutamate <=> L-Glutamine + 5-Phospho-alpha-D-ribose 1-diphosphate + H2O (R01072, EC 2.4.2.14). Catalysed by amidophosphoribosyltransferase: C813_23005.
- (S)-1-Pyrroline-5-carboxylate <=> L-Glutamate. (S)-1-Pyrroline-5-carboxylate + NAD+ + 2 H2O <=> L-Glutamate + NADH + H+ (R00707, EC 1.2.1.88). Catalysed by RHH-type transcriptional regulator, proline utilization regulon repressor / proline dehydrogenase / delta 1-pyrroline-5-carboxylate dehydrogenase: putA (C813_06345).
- (S)-1-Pyrroline-5-carboxylate <=> L-Glutamate. (S)-1-Pyrroline-5-carboxylate + NADP+ + 2 H2O <=> L-Glutamate + NADPH + H+ (R00708, EC 1.2.1.88). Catalysed by RHH-type transcriptional regulator, proline utilization regulon repressor / proline dehydrogenase / delta 1-pyrroline-5-carboxylate dehydrogenase: putA.
- L-Alanine <=> Pyruvate. L-Alanine + 2-Oxoglutarate <=> Pyruvate + L-Glutamate (R00258, EC 2.6.1.2). Catalysed by alanine-synthesizing transaminase: C813_23115.
- 2-Oxosuccinamate => Oxaloacetate. 2-Oxosuccinamate + H2O <=> Oxaloacetate + Ammonia (R00348, EC 3.5.1.3). Catalysed by omega-amidase: C813_25250.
- L-Aspartate <=> Oxaloacetate. L-Aspartate + 2-Oxoglutarate <=> Oxaloacetate + L-Glutamate (R00355, EC 2.6.1.1). Catalysed by aspartate aminotransferase: C813_06735.
- L-Aspartate => Oxaloacetate. L-Aspartate + H2O + Oxygen <=> Oxaloacetate + Ammonia + Hydrogen peroxide (R00357, EC 1.4.3.16). Catalysed by L-aspartate oxidase: C813_21770.
- L-Aspartate => L-Asparagine. ATP + L-Aspartate + Ammonia <=> AMP + Diphosphate + L-Asparagine (R00483, EC 6.3.1.1). Catalysed by aspartate--ammonia ligase: C813_15355.
- L-Asparagine => L-Aspartate. L-Asparagine + H2O <=> L-Aspartate + Ammonia (R00485, EC 3.5.1.1). Catalysed by L-asparaginase: C813_05105; L-asparaginase / beta-aspartyl-peptidase: C813_07550.
- L-Aspartate => Fumarate. L-Aspartate <=> Fumarate + Ammonia (R00490, EC 4.3.1.1). Catalysed by aspartate ammonia-lyase: C813_13110.
- L-Aspartate <=> L-Asparagine. ATP + L-Aspartate + L-Glutamine + H2O <=> AMP + Diphosphate + L-Asparagine + L-Glutamate (R00578, EC 6.3.5.4). Catalysed by asparagine synthase (glutamine-hydrolysing): asnB (C813_08310).
- L-Aspartate => N6-(1,2-Dicarboxyethyl)-AMP. GTP + IMP + L-Aspartate <=> GDP + Orthophosphate + N6-(1,2-Dicarboxyethyl)-AMP (R01135, EC 6.3.4.4). Catalysed by adenylosuccinate synthase: C813_12920.
- N6-(1,2-Dicarboxyethyl)-AMP => Fumarate. N6-(1,2-Dicarboxyethyl)-AMP <=> Fumarate + AMP (R01083, EC 4.3.2.2). Catalysed by adenylosuccinate lyase: C813_05380.
- L-Aspartate => N-Carbamoyl-L-aspartate. Carbamoyl phosphate + L-Aspartate <=> Orthophosphate + N-Carbamoyl-L-aspartate (R01397, EC 2.1.3.2). Catalysed by aspartate carbamoyltransferase catalytic subunit: C813_12485; aspartate carbamoyltransferase regulatory subunit: C813_25400.
- L-Aspartate => N-(L-Arginino)succinate. ATP + L-Citrulline + L-Aspartate <=> AMP + Diphosphate + N-(L-Arginino)succinate (R01954, EC 6.3.4.5). Catalysed by argininosuccinate synthase: C813_25915.
- N-(L-Arginino)succinate => Fumarate. N-(L-Arginino)succinate <=> Fumarate + L-Arginine (R01086, EC 4.3.2.1). Catalysed by argininosuccinate lyase: C813_14770.

Name of this pathway: Alanine, aspartate and glutamate metabolism - Kosakonia sacchari
KEGG pathway ksa00250
Class: Metabolism > Amino acid metabolism

Modules complete in this genome:
- GABA (gamma-Aminobutyrate) shunt (M00027)
